Organism: Brassica oleracea
Source: MapMan bin assignment (PLAZA 5.0)

Synthase (6):
BolC4t27595H, BolC7t42416H, BolC8t52064H, BolC5t30060H, BolC3t21317H, BolC5t33656H

MapMan bin: Lipid metabolism > glycerolipid biosynthesis > phosphatidylserine > base-exchange pathway
Identifier: 5.2.6.1
Parent bin: Lipid metabolism > glycerolipid biosynthesis > phosphatidylserine
Child terms with annotated genes: Lipid metabolism > glycerolipid biosynthesis > phosphatidylserine > base-exchange pathway > base-exchange-type phosphatidylserine synthase (6)
